Organism: Hordeum vulgare
Source: MapMan bin assignment (PLAZA 5.0)

NST-TPT group (43):
Horvu_MOREX_1H01G053300, Horvu_MOREX_1H01G076700, Horvu_MOREX_1H01G106400, Horvu_MOREX_1H01G162000, Horvu_MOREX_1H01G167600, Horvu_MOREX_1H01G261600, Horvu_MOREX_1H01G312300, Horvu_MOREX_1H01G432600, Horvu_MOREX_2H01G248200, Horvu_MOREX_2H01G254000, Horvu_MOREX_2H01G305400, Horvu_MOREX_2H01G512100, Horvu_MOREX_2H01G527300, Horvu_MOREX_2H01G544000, Horvu_MOREX_2H01G800400, Horvu_MOREX_3H01G108200, Horvu_MOREX_3H01G159400, Horvu_MOREX_3H01G210900, Horvu_MOREX_3H01G478200, Horvu_MOREX_3H01G554200, Horvu_MOREX_4H01G039100, Horvu_MOREX_4H01G060300, Horvu_MOREX_4H01G313800, Horvu_MOREX_4H01G384400, Horvu_MOREX_4H01G511800,
Horvu_MOREX_5H01G096000, Horvu_MOREX_5H01G238300, Horvu_MOREX_5H01G244800, Horvu_MOREX_5H01G300900, Horvu_MOREX_5H01G307400, Horvu_MOREX_5H01G685000, Horvu_MOREX_6H01G299100, Horvu_MOREX_6H01G325300, Horvu_MOREX_6H01G335100, Horvu_MOREX_6H01G336000, Horvu_MOREX_7H01G152500, Horvu_MOREX_7H01G172900, Horvu_MOREX_7H01G372700, Horvu_MOREX_7H01G418400, Horvu_MOREX_7H01G443700, Horvu_MOREX_7H01G444900, Horvu_MOREX_7H01G496100, Horvu_MOREX_7H01G523500

Nucleobase cation transporter (6):
Horvu_MOREX_2H01G512700, Horvu_MOREX_5H01G043400, Horvu_MOREX_5H01G175700, Horvu_MOREX_5H01G175900, Horvu_MOREX_7H01G264300, Horvu_MOREX_7H01G648400

Glutathione transporter (3):
Horvu_MOREX_3H01G666200, Horvu_MOREX_4H01G404300, Horvu_MOREX_5H01G172800

Transporter (12):
Horvu_MOREX_1H01G412300, Horvu_MOREX_1H01G495300, Horvu_MOREX_2H01G406300, Horvu_MOREX_2H01G797700, Horvu_MOREX_3H01G396300, Horvu_MOREX_3H01G503700, Horvu_MOREX_3H01G566800, Horvu_MOREX_4H01G116400, Horvu_MOREX_4H01G354400, Horvu_MOREX_6H01G291900, Horvu_MOREX_7H01G693800, Horvu_MOREX_7H01G705500

Transporter (58):
Horvu_MOREX_7H01G653100 Horvu_MOREX_1H01G275000 Horvu_MOREX_3H01G483400 Horvu_MOREX_7H01G656400 Horvu_MOREX_1H01G434500 Horvu_MOREX_7H01G113600 Horvu_MOREX_5H01G386400 Horvu_MOREX_5H01G386300 Horvu_MOREX_3H01G479000 Horvu_MOREX_5H01G369300 Horvu_MOREX_7H01G646800 Horvu_MOREX_7H01G016100 Horvu_MOREX_2H01G757300 Horvu_MOREX_1H01G399700 Horvu_MOREX_2H01G193300 Horvu_MOREX_7H01G113500 Horvu_MOREX_6H01G015900 Horvu_MOREX_2H01G322400 Horvu_MOREX_7H01G021100 Horvu_MOREX_2H01G445800 Horvu_MOREX_1H01G145900 Horvu_MOREX_3H01G653600 Horvu_MOREX_1H01G011600 Horvu_MOREX_7H01G361300 Horvu_MOREX_6H01G502000
Horvu_MOREX_2H01G306600 Horvu_MOREX_5H01G369200 Horvu_MOREX_7H01G021000 Horvu_MOREX_5H01G678800 Horvu_MOREX_6H01G502500 Horvu_MOREX_2H01G301400 Horvu_MOREX_3H01G257800 Horvu_MOREX_1H01G011800 Horvu_MOREX_7H01G193700 Horvu_MOREX_3H01G010000 Horvu_MOREX_7H01G569500 Horvu_MOREX_6H01G015800 Horvu_MOREX_6H01G016800 Horvu_MOREX_3H01G006800 Horvu_MOREX_3H01G019200 Horvu_MOREX_6H01G502300 Horvu_MOREX_7H01G705100 Horvu_MOREX_2H01G696400 Horvu_MOREX_4H01G470600 Horvu_MOREX_3H01G488500 Horvu_MOREX_6H01G282500 Horvu_MOREX_4H01G406100 Horvu_MOREX_2H01G769000 Horvu_MOREX_2H01G781300 Horvu_MOREX_5H01G015400
Horvu_MOREX_7H01G402400 Horvu_MOREX_6H01G502100 Horvu_MOREX_4H01G509700 Horvu_MOREX_7H01G113100 Horvu_MOREX_2H01G757200 Horvu_MOREX_6H01G502600 Horvu_MOREX_6H01G415800 Horvu_MOREX_7H01G089600

Organic cation transporter (22):
Horvu_MOREX_1H01G550500 Horvu_MOREX_1H01G550800 Horvu_MOREX_1H01G551000 Horvu_MOREX_2H01G648300 Horvu_MOREX_2H01G648400 Horvu_MOREX_2H01G648500 Horvu_MOREX_2H01G648800 Horvu_MOREX_2H01G797300 Horvu_MOREX_3H01G371100 Horvu_MOREX_3H01G371300 Horvu_MOREX_4H01G057400 Horvu_MOREX_4H01G456300 Horvu_MOREX_4H01G456400 Horvu_MOREX_4H01G456500 Horvu_MOREX_4H01G456700 Horvu_MOREX_5H01G406200 Horvu_MOREX_5H01G406400 Horvu_MOREX_5H01G406600 Horvu_MOREX_5H01G526900 Horvu_MOREX_5H01G611500 Horvu_MOREX_6H01G401200 Horvu_MOREX_Un01G031400

Transporter (6):
Horvu_MOREX_1H01G472800, Horvu_MOREX_1H01G472600, Horvu_MOREX_2H01G711100, Horvu_MOREX_7H01G616800, Horvu_MOREX_7H01G337900, Horvu_MOREX_5H01G458700

MapMan bin: Solute transport > carrier-mediated transport > DMT superfamily
Identifier: 24.2.1
Parent bin: Solute transport > carrier-mediated transport
Child terms with annotated genes: Solute transport > carrier-mediated transport > DMT superfamily > NST-TPT group (43); Solute transport > carrier-mediated transport > DMT superfamily > nucleobase cation transporter (UPS) (6); Solute transport > carrier-mediated transport > DMT superfamily > glutathione transporter (CLT) (3); Solute transport > carrier-mediated transport > DMT superfamily > solute transporter (NIPA) (12); Solute transport > carrier-mediated transport > DMT superfamily > solute transporter (UmamiT) (58); Solute transport > carrier-mediated transport > DMT superfamily > organic cation transporter (PUP) (22); Solute transport > carrier-mediated transport > DMT superfamily > solute transporter (TPPT) (6)
